A KEGG organism pathway
Organism: Ottowia testudinis (Prokaryotes > Bacteria > Betaproteobacteria > Ottowia)
Genes are placed on KEGG's reference pathway by orthology. The organism may not use every step.

Reaction sequence 1
Step 1: Acetyl-[acyl-carrier protein] + Malonyl-[acyl-carrier protein] => Acetoacetyl-[acp]. Acetyl-[acyl-carrier protein] + Malonyl-[acyl-carrier protein] <=> Acetoacetyl-[acp] + CO2 + Acyl-carrier protein (R04355, EC 2.3.1.179, 2.3.1.41). Catalysed by 3-oxoacyl-[acyl-carrier-protein] synthase I: J1M35_11035, fabB (J1M35_20190); 3-oxoacyl-[acyl-carrier-protein] synthase II: fabF (J1M35_11975).
Step 2: Acetoacetyl-[acp] <=> (3R)-3-Hydroxybutanoyl-[acyl-carrier protein]. (3R)-3-Hydroxybutanoyl-[acyl-carrier protein] + NADP+ <=> Acetoacetyl-[acp] + NADPH + H+ (R04533, EC 1.1.1.100). Catalysed by 3-oxoacyl-[acyl-carrier protein] reductase: J1M35_06075, fabG (J1M35_11020), fabG (J1M35_11985), J1M35_13745.
Step 3: (3R)-3-Hydroxybutanoyl-[acyl-carrier protein] <=> But-2-enoyl-[acyl-carrier protein]. (3R)-3-Hydroxybutanoyl-[acyl-carrier protein] <=> But-2-enoyl-[acyl-carrier protein] + H2O (R04428, EC 4.2.1.59). Catalysed by 3-hydroxyacyl-[acyl-carrier protein] dehydratase / trans-2-decenoyl-[acyl-carrier protein] isomerase: fabA (J1M35_20185); 3-hydroxyacyl-[acyl-carrier-protein] dehydratase: fabZ (J1M35_05925), J1M35_10975.
Step 4: But-2-enoyl-[acyl-carrier protein] <=> Butyryl-[acp]. Butyryl-[acp] + NAD+ <=> But-2-enoyl-[acyl-carrier protein] + NADH + H+ (R04429, EC 1.3.1.9). Catalysed by enoyl-[acyl-carrier protein] reductase I: fabI (J1M35_11085), fabI (J1M35_18005). Alternatively: Butyryl-[acp] + NADP+ <=> But-2-enoyl-[acyl-carrier protein] + NADPH + H+ (R04430, EC 1.3.1.10). Catalysed by enoyl-[acyl-carrier protein] reductase I: fabI.
Step 5: Butyryl-[acp] + Malonyl-[acyl-carrier protein] => 3-Oxohexanoyl-[acp]. Butyryl-[acp] + Malonyl-[acyl-carrier protein] <=> 3-Oxohexanoyl-[acp] + CO2 + Acyl-carrier protein (R04952, EC 2.3.1.179, 2.3.1.41). Catalysed by 3-oxoacyl-[acyl-carrier-protein] synthase I: J1M35_11035, fabB; 3-oxoacyl-[acyl-carrier-protein] synthase II: fabF.
Step 6: 3-Oxohexanoyl-[acp] <=> (3R)-3-Hydroxyhexanoyl-[acyl-carrier protein]. (3R)-3-Hydroxyhexanoyl-[acyl-carrier protein] + NADP+ <=> 3-Oxohexanoyl-[acp] + NADPH + H+ (R04953, EC 1.1.1.100). Catalysed by 3-oxoacyl-[acyl-carrier protein] reductase: J1M35_06075, fabG, J1M35_13745.
Step 7: (3R)-3-Hydroxyhexanoyl-[acyl-carrier protein] <=> trans-Hex-2-enoyl-[acp]. (3R)-3-Hydroxyhexanoyl-[acyl-carrier protein] <=> trans-Hex-2-enoyl-[acp] + H2O (R04954, EC 4.2.1.59). Catalysed by 3-hydroxyacyl-[acyl-carrier protein] dehydratase / trans-2-decenoyl-[acyl-carrier protein] isomerase: fabA; 3-hydroxyacyl-[acyl-carrier-protein] dehydratase: fabZ, J1M35_10975.
Step 8: trans-Hex-2-enoyl-[acp] <=> Hexanoyl-[acp]. Hexanoyl-[acp] + NAD+ <=> trans-Hex-2-enoyl-[acp] + NADH + H+ (R04955, EC 1.3.1.9). Catalysed by enoyl-[acyl-carrier protein] reductase I: fabI. Alternatively: Hexanoyl-[acp] + NADP+ <=> trans-Hex-2-enoyl-[acp] + NADPH + H+ (R04956, EC 1.3.1.10). Catalysed by enoyl-[acyl-carrier protein] reductase I: fabI.
Step 9: Hexanoyl-[acp] + Malonyl-[acyl-carrier protein] => 3-Oxooctanoyl-[acp]. Hexanoyl-[acp] + Malonyl-[acyl-carrier protein] <=> 3-Oxooctanoyl-[acp] + CO2 + Acyl-carrier protein (R04957, EC 2.3.1.179, 2.3.1.41). Catalysed by 3-oxoacyl-[acyl-carrier-protein] synthase I: J1M35_11035, fabB; 3-oxoacyl-[acyl-carrier-protein] synthase II: fabF.
Step 10: 3-Oxooctanoyl-[acp] <=> (3R)-3-Hydroxyoctanoyl-[acyl-carrier protein]. (3R)-3-Hydroxyoctanoyl-[acyl-carrier protein] + NADP+ <=> 3-Oxooctanoyl-[acp] + NADPH + H+ (R04536, EC 1.1.1.100). Catalysed by 3-oxoacyl-[acyl-carrier protein] reductase: J1M35_06075, fabG, J1M35_13745.
Step 11: (3R)-3-Hydroxyoctanoyl-[acyl-carrier protein] <=> trans-Oct-2-enoyl-[acp]. (3R)-3-Hydroxyoctanoyl-[acyl-carrier protein] <=> trans-Oct-2-enoyl-[acp] + H2O (R04537, EC 4.2.1.59). Catalysed by 3-hydroxyacyl-[acyl-carrier protein] dehydratase / trans-2-decenoyl-[acyl-carrier protein] isomerase: fabA; 3-hydroxyacyl-[acyl-carrier-protein] dehydratase: fabZ, J1M35_10975.
Step 12: trans-Oct-2-enoyl-[acp] <=> Octanoyl-[acp]. Octanoyl-[acp] + NAD+ <=> trans-Oct-2-enoyl-[acp] + NADH + H+ (R04958, EC 1.3.1.9). Catalysed by enoyl-[acyl-carrier protein] reductase I: fabI. Alternatively: Octanoyl-[acp] + NADP+ <=> trans-Oct-2-enoyl-[acp] + NADPH + H+ (R04959, EC 1.3.1.10). Catalysed by enoyl-[acyl-carrier protein] reductase I: fabI.
Step 13: Octanoyl-[acp] + Malonyl-[acyl-carrier protein] => 3-Oxodecanoyl-[acp]. Octanoyl-[acp] + Malonyl-[acyl-carrier protein] <=> 3-Oxodecanoyl-[acp] + CO2 + Acyl-carrier protein (R04960, EC 2.3.1.179, 2.3.1.41). Catalysed by 3-oxoacyl-[acyl-carrier-protein] synthase I: J1M35_11035, fabB; 3-oxoacyl-[acyl-carrier-protein] synthase II: fabF.
Step 14: 3-Oxodecanoyl-[acp] <=> (3R)-3-Hydroxydecanoyl-[acyl-carrier protein]. (3R)-3-Hydroxydecanoyl-[acyl-carrier protein] + NADP+ <=> 3-Oxodecanoyl-[acp] + NADPH (R04534, EC 1.1.1.100). Catalysed by 3-oxoacyl-[acyl-carrier protein] reductase: J1M35_06075, fabG, J1M35_13745.
Step 15: (3R)-3-Hydroxydecanoyl-[acyl-carrier protein] <=> trans-Dec-2-enoyl-[acp]. (3R)-3-Hydroxydecanoyl-[acyl-carrier protein] <=> trans-Dec-2-enoyl-[acp] + H2O (R04535, EC 4.2.1.59). Catalysed by 3-hydroxyacyl-[acyl-carrier protein] dehydratase / trans-2-decenoyl-[acyl-carrier protein] isomerase: fabA; 3-hydroxyacyl-[acyl-carrier-protein] dehydratase: fabZ, J1M35_10975.
Step 16: trans-Dec-2-enoyl-[acp] <=> Decanoyl-[acp]. Decanoyl-[acp] + NAD+ <=> trans-Dec-2-enoyl-[acp] + NADH + H+ (R04961, EC 1.3.1.9). Catalysed by enoyl-[acyl-carrier protein] reductase I: fabI. Alternatively: Decanoyl-[acp] + NADP+ <=> trans-Dec-2-enoyl-[acp] + NADPH + H+ (R04962, EC 1.3.1.10). Catalysed by enoyl-[acyl-carrier protein] reductase I: fabI.
Step 17: Decanoyl-[acp] + Malonyl-[acyl-carrier protein] => 3-Oxododecanoyl-[acp]. Decanoyl-[acp] + Malonyl-[acyl-carrier protein] <=> 3-Oxododecanoyl-[acp] + CO2 + Acyl-carrier protein (R04963, EC 2.3.1.179, 2.3.1.41). Catalysed by 3-oxoacyl-[acyl-carrier-protein] synthase I: J1M35_11035, fabB; 3-oxoacyl-[acyl-carrier-protein] synthase II: fabF.
Step 18: 3-Oxododecanoyl-[acp] <=> (3R)-3-Hydroxydodecanoyl-[acyl-carrier protein]. (3R)-3-Hydroxydodecanoyl-[acyl-carrier protein] + NADP+ <=> 3-Oxododecanoyl-[acp] + NADPH + H+ (R04964, EC 1.1.1.100). Catalysed by 3-oxoacyl-[acyl-carrier protein] reductase: J1M35_06075, fabG, J1M35_13745.
Step 19: (3R)-3-Hydroxydodecanoyl-[acyl-carrier protein] <=> trans-Dodec-2-enoyl-[acp]. (3R)-3-Hydroxydodecanoyl-[acyl-carrier protein] <=> trans-Dodec-2-enoyl-[acp] + H2O (R04965, EC 4.2.1.59). Catalysed by 3-hydroxyacyl-[acyl-carrier protein] dehydratase / trans-2-decenoyl-[acyl-carrier protein] isomerase: fabA; 3-hydroxyacyl-[acyl-carrier-protein] dehydratase: fabZ, J1M35_10975.
Step 20: trans-Dodec-2-enoyl-[acp] <=> Dodecanoyl-[acyl-carrier protein]. Dodecanoyl-[acyl-carrier protein] + NAD+ <=> trans-Dodec-2-enoyl-[acp] + NADH + H+ (R04724, EC 1.3.1.9). Catalysed by enoyl-[acyl-carrier protein] reductase I: fabI. Alternatively: Dodecanoyl-[acyl-carrier protein] + NADP+ <=> trans-Dodec-2-enoyl-[acp] + NADPH + H+ (R04725, EC 1.3.1.10). Catalysed by enoyl-[acyl-carrier protein] reductase I: fabI.
Step 21: Dodecanoyl-[acyl-carrier protein] + Malonyl-[acyl-carrier protein] => 3-Oxotetradecanoyl-[acp]. Dodecanoyl-[acyl-carrier protein] + Malonyl-[acyl-carrier protein] <=> 3-Oxotetradecanoyl-[acp] + CO2 + Acyl-carrier protein (R04726, EC 2.3.1.179, 2.3.1.41). Catalysed by 3-oxoacyl-[acyl-carrier-protein] synthase I: J1M35_11035, fabB; 3-oxoacyl-[acyl-carrier-protein] synthase II: fabF.
Step 22: 3-Oxotetradecanoyl-[acp] <=> (3R)-3-Hydroxytetradecanoyl-[acyl-carrier protein]. (3R)-3-Hydroxytetradecanoyl-[acyl-carrier protein] + NADP+ <=> 3-Oxotetradecanoyl-[acp] + NADPH + H+ (R04566, EC 1.1.1.100). Catalysed by 3-oxoacyl-[acyl-carrier protein] reductase: J1M35_06075, fabG, J1M35_13745.
Step 23: (3R)-3-Hydroxytetradecanoyl-[acyl-carrier protein] <=> trans-Tetradec-2-enoyl-[acp]. (3R)-3-Hydroxytetradecanoyl-[acyl-carrier protein] <=> trans-Tetradec-2-enoyl-[acp] + H2O (R04568, EC 4.2.1.59). Catalysed by 3-hydroxyacyl-[acyl-carrier protein] dehydratase / trans-2-decenoyl-[acyl-carrier protein] isomerase: fabA; 3-hydroxyacyl-[acyl-carrier-protein] dehydratase: fabZ, J1M35_10975.
Step 24: trans-Tetradec-2-enoyl-[acp] <=> Tetradecanoyl-[acp]. Tetradecanoyl-[acp] + NAD+ <=> trans-Tetradec-2-enoyl-[acp] + NADH + H+ (R04966, EC 1.3.1.9). Catalysed by enoyl-[acyl-carrier protein] reductase I: fabI. Alternatively: Tetradecanoyl-[acp] + NADP+ <=> trans-Tetradec-2-enoyl-[acp] + NADPH + H+ (R04967, EC 1.3.1.10). Catalysed by enoyl-[acyl-carrier protein] reductase I: fabI.
Step 25: Tetradecanoyl-[acp] + Malonyl-[acyl-carrier protein] => 3-Oxohexadecanoyl-[acp]. Tetradecanoyl-[acp] + Malonyl-[acyl-carrier protein] <=> 3-Oxohexadecanoyl-[acp] + CO2 + Acyl-carrier protein (R04968, EC 2.3.1.179, 2.3.1.41). Catalysed by 3-oxoacyl-[acyl-carrier-protein] synthase I: J1M35_11035, fabB; 3-oxoacyl-[acyl-carrier-protein] synthase II: fabF.
Step 26: 3-Oxohexadecanoyl-[acp] <=> (3R)-3-Hydroxypalmitoyl-[acyl-carrier protein]. (3R)-3-Hydroxypalmitoyl-[acyl-carrier protein] + NADP+ <=> 3-Oxohexadecanoyl-[acp] + NADPH + H+ (R04543, EC 1.1.1.100). Catalysed by 3-oxoacyl-[acyl-carrier protein] reductase: J1M35_06075, fabG, J1M35_13745.
Step 27: (3R)-3-Hydroxypalmitoyl-[acyl-carrier protein] <=> trans-Hexadec-2-enoyl-[acp]. (3R)-3-Hydroxypalmitoyl-[acyl-carrier protein] <=> trans-Hexadec-2-enoyl-[acp] + H2O (R04544, EC 4.2.1.59). Catalysed by 3-hydroxyacyl-[acyl-carrier protein] dehydratase / trans-2-decenoyl-[acyl-carrier protein] isomerase: fabA; 3-hydroxyacyl-[acyl-carrier-protein] dehydratase: fabZ, J1M35_10975.
Step 28: trans-Hexadec-2-enoyl-[acp] <=> Hexadecanoyl-[acp]. Hexadecanoyl-[acp] + NAD+ <=> trans-Hexadec-2-enoyl-[acp] + NADH + H+ (R04969, EC 1.3.1.9). Catalysed by enoyl-[acyl-carrier protein] reductase I: fabI. Alternatively: Hexadecanoyl-[acp] + NADP+ <=> trans-Hexadec-2-enoyl-[acp] + NADPH + H+ (R04970, EC 1.3.1.10). Catalysed by enoyl-[acyl-carrier protein] reductase I: fabI.

Reaction sequence 2 (genes listed for only part of it)
Step 1: Acetyl-CoA <=> Malonyl-CoA. ATP + Acetyl-CoA + HCO3- <=> ADP + Orthophosphate + Malonyl-CoA (R00742, EC 6.4.1.2). Catalysed by acetyl-CoA carboxylase, biotin carboxylase subunit: accC (J1M35_17290); acetyl-CoA carboxylase carboxyl transferase subunit alpha: J1M35_05160; acetyl-CoA carboxylase carboxyl transferase subunit beta: J1M35_11825; acetyl-CoA carboxylase biotin carboxyl carrier protein: J1M35_17295.
Step 2: Malonyl-CoA => Malonyl-[acyl-carrier protein]. Malonyl-CoA + Acyl-carrier protein <=> CoA + Malonyl-[acyl-carrier protein] (R01626, EC 2.3.1.39). Catalysed by [acyl-carrier-protein] S-malonyltransferase: fabD (J1M35_11990).
Step 3: From the substrate of step 1: Acetyl-CoA => Acetyl-[acyl-carrier protein]. Reaction R01624. No gene is listed for this step.
Step 4: Acetyl-[acyl-carrier protein] + Malonyl-[acyl-carrier protein] => Acetoacetyl-[acp]. Reaction R04355 (J1M35_11035, fabB, fabF), as in step 1 of reaction sequence 1.
  Alternative to steps 3-4: Acetyl-CoA + Malonyl-[acyl-carrier protein] => Acetoacetyl-[acp]. Acetyl-CoA + Malonyl-[acyl-carrier protein] <=> Acetoacetyl-[acp] + CoA + CO2 (R10707, EC 2.3.1.180). Catalysed by 3-oxoacyl-[acyl-carrier-protein] synthase III: J1M35_11995, J1M35_13375.

Further reactions
  Hexadecanoic acid => Palmitoyl-CoA. ATP + Hexadecanoic acid + CoA <=> AMP + Palmitoyl-CoA + Diphosphate (R01280, EC 6.2.1.3). Catalysed by long-chain-fatty-acid---CoA ligase: J1M35_02460, J1M35_18100, J1M35_19010, J1M35_19320.
  Acyl-[acyl-carrier protein] + Malonyl-[acyl-carrier protein] => 3-Oxoacyl-[acyl-carrier protein]. Acyl-[acyl-carrier protein] + Malonyl-[acyl-carrier protein] <=> 3-Oxoacyl-[acyl-carrier protein] + CO2 + Acyl-carrier protein (R02768, EC 2.3.1.179, 2.3.1.41). Catalysed by 3-oxoacyl-[acyl-carrier-protein] synthase I: J1M35_11035, fabB; 3-oxoacyl-[acyl-carrier-protein] synthase II: fabF.
  3-Oxoacyl-[acyl-carrier protein] <=> (3R)-3-Hydroxyacyl-[acyl-carrier protein]. (3R)-3-Hydroxyacyl-[acyl-carrier protein] + NADP+ <=> 3-Oxoacyl-[acyl-carrier protein] + NADPH + H+ (R02767, EC 1.1.1.100). Catalysed by 3-oxoacyl-[acyl-carrier protein] reductase: J1M35_06075, fabG, J1M35_13745.
  (3R)-3-Hydroxyacyl-[acyl-carrier protein] <=> trans-2,3-Dehydroacyl-[acyl-carrier protein]. (3R)-3-Hydroxyacyl-[acyl-carrier protein] <=> trans-2,3-Dehydroacyl-[acyl-carrier protein] + H2O (R10208, EC 4.2.1.59). Catalysed by 3-hydroxyacyl-[acyl-carrier protein] dehydratase / trans-2-decenoyl-[acyl-carrier protein] isomerase: fabA; 3-hydroxyacyl-[acyl-carrier-protein] dehydratase: fabZ, J1M35_10975.
  trans-2,3-Dehydroacyl-[acyl-carrier protein] <=> Acyl-[acyl-carrier protein]. Acyl-[acyl-carrier protein] + NAD+ <=> trans-2,3-Dehydroacyl-[acyl-carrier protein] + NADH + H+ (R01403, EC 1.3.1.9). Catalysed by enoyl-[acyl-carrier protein] reductase I: fabI.
  trans-2,3-Dehydroacyl-[acyl-carrier protein] <=> Acyl-[acyl-carrier protein]. Acyl-[acyl-carrier protein] + NADP+ <=> trans-2,3-Dehydroacyl-[acyl-carrier protein] + NADPH + H+ (R01404, EC 1.3.1.10). Catalysed by enoyl-[acyl-carrier protein] reductase I: fabI.
  Hexadecanoyl-[acp] + Malonyl-[acyl-carrier protein] => 3-Oxostearoyl-[acp]. Hexadecanoyl-[acp] + Malonyl-[acyl-carrier protein] <=> 3-Oxostearoyl-[acp] + Acyl-carrier protein + CO2 (R07762, EC 2.3.1.179, 2.3.1.41). Catalysed by 3-oxoacyl-[acyl-carrier-protein] synthase I: J1M35_11035, fabB; 3-oxoacyl-[acyl-carrier-protein] synthase II: fabF.
  3-Oxostearoyl-[acp] <=> (3R)-3-Hydroxyoctadecanoyl-[acyl-carrier protein]. 3-Oxostearoyl-[acp] + NADPH + H+ <=> (3R)-3-Hydroxyoctadecanoyl-[acyl-carrier protein] + NADP+ (R07763, EC 1.1.1.100). Catalysed by 3-oxoacyl-[acyl-carrier protein] reductase: J1M35_06075, fabG, J1M35_13745.
  (3R)-3-Hydroxyoctadecanoyl-[acyl-carrier protein] <=> (2E)-Octadecenoyl-[acp]. (3R)-3-Hydroxyoctadecanoyl-[acyl-carrier protein] <=> (2E)-Octadecenoyl-[acp] + H2O (R07764, EC 2.3.1.-, 4.2.1.-). Catalysed by 3-hydroxyacyl-[acyl-carrier-protein] dehydratase: fabZ, J1M35_10975.
  (2E)-Octadecenoyl-[acp] <=> Octadecanoyl-[acyl-carrier protein]. (2E)-Octadecenoyl-[acp] + NADH + H+ <=> Octadecanoyl-[acyl-carrier protein] + NAD+ (R07765, EC 1.3.1.9). Catalysed by enoyl-[acyl-carrier protein] reductase I: fabI.
  trans-Dec-2-enoyl-[acp] <=> cis-Dec-3-enoyl-[acp] (R07639, EC 5.3.3.14). Catalysed by 3-hydroxyacyl-[acyl-carrier protein] dehydratase / trans-2-decenoyl-[acyl-carrier protein] isomerase: fabA.
  Long-chain fatty acid => Long-chain acyl-CoA. ATP + Long-chain fatty acid + CoA <=> AMP + Diphosphate + Long-chain acyl-CoA (R00390, EC 6.2.1.3). Catalysed by long-chain-fatty-acid---CoA ligase: J1M35_02460, J1M35_18100, J1M35_19010, J1M35_19320.

Other genes on the map
  J1M35_10965: acyl carrier protein [K02078]
  acpP (J1M35_11980): acyl carrier protein [K02078]
  J1M35_12295: acyl carrier protein [K02078]
  J1M35_13370: hypothetical protein [K02078]

The pathway described above: Fatty acid biosynthesis - Ottowia testudinis
KEGG pathway otd00061
Class: Metabolism > Lipid metabolism

Modules complete in this genome
  beta-Oxidation, acyl-CoA synthesis (M00086)
  Fatty acid biosynthesis, initiation (M00082)
  Fatty acid biosynthesis, elongation (M00083)
